A KEGG organism pathway
Organism: Thiomicrolovo subterrani (Prokaryotes > Bacteria > Campylobacterota > Thiomicrolovo)
The steps and any description are KEGG's general ones. This genome's genes are matched to them by orthology.
Only part of this genome's gene assignments is listed here.

Reaction sequence 1 (genes listed for only part of it)
(1) L-Valine <=> 3-Methyl-2-oxobutanoic acid. Reaction R01214.
(2) 3-Methyl-2-oxobutanoic acid => 2-Dehydropantoate. 5,10-Methylenetetrahydrofolate + 3-Methyl-2-oxobutanoic acid + H2O <=> Tetrahydrofolate + 2-Dehydropantoate (R01226, EC 2.1.2.11). Catalysed by 3-methyl-2-oxobutanoate hydroxymethyltransferase: panB (WCX49_10790).
(3) 2-Dehydropantoate <=> (R)-Pantoate. Reaction R02472.
(4) New starting compound: L-Aspartate => beta-Alanine. L-Aspartate <=> beta-Alanine + CO2 (R00489, EC 4.1.1.11). Catalysed by aspartate 1-decarboxylase: panD (WCX49_12180).
(5) (R)-Pantoate + beta-Alanine => Pantothenate. ATP + (R)-Pantoate + beta-Alanine <=> AMP + Diphosphate + Pantothenate (R02473, EC 6.3.2.1). Catalysed by pantoate--beta-alanine ligase: panC (WCX49_02110).

Further reactions
* Pantetheine 4'-phosphate <=> Dephospho-CoA. ATP + Pantetheine 4'-phosphate <=> Diphosphate + Dephospho-CoA (R03035, EC 2.7.7.3). Catalysed by pantetheine-phosphate adenylyltransferase: coaD (WCX49_05150).
* CoA + Apo-[acyl-carrier protein] => Acyl-carrier protein + Adenosine 3',5'-bisphosphate. CoA + Apo-[acyl-carrier protein] <=> Adenosine 3',5'-bisphosphate + Acyl-carrier protein (R01625, EC 2.7.8.7). Catalysed by holo-[acyl-carrier protein] synthase: acpS (WCX49_03810).
* Pyruvate => (S)-2-Acetolactate. (S)-2-Acetolactate + CO2 <=> 2 Pyruvate (R00226, EC 2.2.1.6). Catalysed by acetolactate synthase I/III small subunit: ilvN (WCX49_05105).
* (S)-2-Acetolactate => (R)-2,3-Dihydroxy-3-methylbutanoate. (R)-2,3-Dihydroxy-3-methylbutanoate + NADP+ <=> (S)-2-Acetolactate + NADPH + H+ (R04439, EC 1.1.1.86). Catalysed by ketol-acid reductoisomerase: ilvC (WCX49_08610).
* (R)-2,3-Dihydroxy-3-methylbutanoate => 3-Methyl-2-oxobutanoic acid. (R)-2,3-Dihydroxy-3-methylbutanoate <=> 3-Methyl-2-oxobutanoic acid + H2O (R04441, EC 4.2.1.9). Catalysed by dihydroxy-acid dehydratase: ilvD (WCX49_12535).

Name of this pathway: Pantothenate and CoA biosynthesis - Thiomicrolovo subterrani
KEGG pathway tsub00770
Class: Metabolism > Metabolism of cofactors and vitamins

Modules complete in this genome
* Valine/isoleucine biosynthesis, pyruvate => valine / 2-oxobutanoate => isoleucine (M00019)
* Coenzyme A biosynthesis, pantothenate => CoA (M00120)
